Organism: Pisum sativum
Source: MapMan bin assignment (PLAZA 5.0)

TAF module shared with SAGA/TFIId complexes (7):
Psat5g032640 Psat5g175760 Psat0s2083g0280 Psat4g182480 Psat3g179000 Psat6g081520 Psat0s1953g0320

TFIId complex (22):
Psat6g162520, Psat2g142560, Psat0s1135g0040, Psat7g181560, Psat5g121280, Psat2g110520, Psat6g047640, Psat3g202880, Psat2g086560, Psat6g203200, Psat2g055000, Psat5g102320, Psat7g174160, Psat7g230160, Psat5g038160, Psat2g154800, Psat4g043600, Psat0s1135g0240, Psat5g111280, Psat3g121040, Psat0s3527g0040, Psat5g239280

SAGA complex (26):
Psat0s2070g0120, Psat1g131600, Psat1g173600, Psat2g019640, Psat2g047240, Psat2g142560, Psat2g154720, Psat3g061080, Psat3g071240, Psat3g166200, Psat3g175680, Psat4g016560, Psat4g035800, Psat4g083360, Psat4g083720, Psat4g166800, Psat5g104200, Psat5g189840, Psat5g189920, Psat5g195080, Psat6g027480, Psat6g033040, Psat6g033080, Psat6g162520, Psat6g215680,
Psat7g188200

MEDIATOR complex (72):
Psat0s2317g0240, Psat0s2975g0040, Psat0s2975g0200, Psat0s4474g0080, Psat0s4927g0040, Psat1g039440, Psat1g052080, Psat1g053120, Psat1g118080, Psat1g130720, Psat1g148520, Psat1g183800, Psat1g206120, Psat2g026080, Psat2g053360, Psat2g101040, Psat2g143000, Psat3g000280, Psat3g007080, Psat3g029200, Psat3g080480, Psat3g108400, Psat3g113840, Psat3g126120, Psat3g126160,
Psat3g129080, Psat3g129120, Psat3g149520, Psat3g158760, Psat3g158840, Psat3g175280, Psat4g016720, Psat4g039400, Psat4g095600, Psat4g100360, Psat4g143360, Psat4g158640, Psat4g169200, Psat4g188440, Psat4g189720, Psat4g195960, Psat4g205160, Psat5g007800, Psat5g020480, Psat5g051960, Psat5g058480, Psat5g101160, Psat5g103000, Psat5g160080, Psat5g160160,
Psat5g216480, Psat5g238800, Psat5g238960, Psat5g280400, Psat5g288040, Psat5g304200, Psat6g005240, Psat6g045000, Psat6g121640, Psat6g121680, Psat6g202080, Psat7g019080, Psat7g049640, Psat7g072880, Psat7g073160, Psat7g073280, Psat7g074000, Psat7g080200, Psat7g112840, Psat7g129560, Psat7g148840, Psat7g257920

MapMan bin: RNA biosynthesis > RNA polymerase II-dependent transcription > transcription co-activation
Identifier: 15.3.4
Parent bin: RNA biosynthesis > RNA polymerase II-dependent transcription
Child terms with annotated genes: RNA biosynthesis > RNA polymerase II-dependent transcription > transcription co-activation > TAF module shared with SAGA/TFIId complexes (7); RNA biosynthesis > RNA polymerase II-dependent transcription > transcription co-activation > TFIId complex (22); RNA biosynthesis > RNA polymerase II-dependent transcription > transcription co-activation > SAGA complex (26); RNA biosynthesis > RNA polymerase II-dependent transcription > transcription co-activation > MEDIATOR complex (72)
